Galactose metabolism in Aeromonas diversa CDC 2478-85

Class: Carbohydrate metabolism. Proteins placed by automatic annotation (unreviewed entries).

Member: UDP-glucose 4-epimerase (EC 5.1.3.2). Genes: G114_12819 (N9V8A9)
  UDP-alpha-D-glucose = UDP-alpha-D-galactose [RHEA:22168]
